Organism: Mus musculus (translated from human by orthology)

Regulation collected from pathway and interaction resources:
Ar (Androgen receptor) regulates transcription of [this gene product] [HTRIdb; PMID 20610535]

Target: Ccdc110
Identifier: Q3V125
Protein name: Coiled-coil domain-containing protein 110